Brassinosteroid biosynthesis in Setaria viridis

Class: Plant hormone biosynthesis. Proteins placed by automatic annotation (unreviewed entries).

Member: 3-oxo-5alpha-steroid 4-dehydrogenase (NADP(+)) (EC 1.3.1.22). Genes: SEVIR_5G389000v2 (A0A4U6UQ36)
  a 3-oxo-5alpha-steroid + NADP(+) = a 3-oxo-Delta(4)-steroid + NADPH + H(+) [RHEA:54384]
